# Cell cycle organisation > mitosis and meiosis > meiotic recombination > meiotic crossover > class I interference-sensitive crossover pathway > MSH4-MSH5 Holliday junction stabilizing heterodimer > component MSH5

Organism: Zoysia japonica ssp. nagirizaki
Source: MapMan bin assignment (PLAZA 5.0)

Genes assigned to this bin (1):
- Zjn_sc00012.1.g08180.1.am.mkhc

Identifier: 13.3.5.5.1.2.2
Parent bin: Cell cycle organisation > mitosis and meiosis > meiotic recombination > meiotic crossover > class I interference-sensitive crossover pathway > MSH4-MSH5 Holliday junction stabilizing heterodimer
